# O-Antigen nucleotide sugar biosynthesis - Cercocebus atys (sooty mangabey)
KEGG pathway caty00541
Organism: Cercocebus atys (sooty mangabey) (Eukaryotes > Animals > Mammals > Primates)
Derived from the reference map by orthology, which does not show that the pathway is active here.
Class: Metabolism > Glycan biosynthesis and metabolism

GDP-L-Fuc biosynthesis, GDP-Man => GDP-L-Fuc (module M01016, complete in this genome)
Step 1: GDP-mannose => GDP-4-dehydro-6-deoxy-D-mannose. GDP-mannose <=> GDP-4-dehydro-6-deoxy-D-mannose + H2O (R00888, EC 4.2.1.47). Catalysed by GDPmannose 4,6-dehydratase: GMDS (105596413).
Step 2: GDP-4-dehydro-6-deoxy-D-mannose => GDP-L-fucose. GDP-L-fucose + NADP+ <=> GDP-4-dehydro-6-deoxy-D-mannose + NADPH + H+ (R05692, EC 1.1.1.271). Catalysed by GDP-L-fucose synthase: GFUS (105581211).

CMP-Neu5Ac/Neu5Gc biosynthesis, animals, UDP-GlcNAc => CMP-Neu5Ac => CMP-Neu5Gc (module M00955, partly present)
Step 1: UDP-N-acetyl-alpha-D-glucosamine => N-Acetyl-D-mannosamine. UDP-N-acetyl-alpha-D-glucosamine + H2O <=> N-Acetyl-D-mannosamine + UDP (R00414, EC 3.2.1.183). Catalysed by bifunctional UDP-N-acetylglucosamine 2-epimerase / N-acetylmannosamine kinase: GNE (105598144).
Step 2: N-Acetyl-D-mannosamine => N-Acetyl-D-mannosamine 6-phosphate. ATP + N-Acetyl-D-mannosamine <=> ADP + N-Acetyl-D-mannosamine 6-phosphate (R02705, EC 2.7.1.60). Catalysed by bifunctional UDP-N-acetylglucosamine 2-epimerase / N-acetylmannosamine kinase: GNE.
Step 3: N-Acetyl-D-mannosamine 6-phosphate <=> N-Acetylneuraminate 9-phosphate. N-Acetylneuraminate 9-phosphate + Orthophosphate <=> N-Acetyl-D-mannosamine 6-phosphate + Phosphoenolpyruvate + H2O (R04435, EC 2.5.1.56, 2.5.1.57). Catalysed by sialic acid synthase: NANS (105593048).
Step 4: N-Acetylneuraminate 9-phosphate => N-Acetylneuraminate. Reaction R01805. No gene is listed for this step.
Step 5: N-Acetylneuraminate <=> CMP-N-acetylneuraminate. CTP + N-Acetylneuraminate <=> Diphosphate + CMP-N-acetylneuraminate (R01117, EC 2.7.7.43). Catalysed by N-acylneuraminate/3-deoxy-D-glycero-D-galacto-nononate cytidylyltransferase: CMAS (105585058).
Step 6: CMP-N-acetylneuraminate => CMP-N-glycoloylneuraminate. CMP-N-acetylneuraminate + 2 Ferrocytochrome b5 + Oxygen + 2 H+ <=> CMP-N-glycoloylneuraminate + 2 Ferricytochrome b5 + H2O (R01115, EC 1.14.18.2). Catalysed by CMP-N-acetylneuraminate monooxygenase: 105572634.

Further reactions
UDP-glucose => UDP-glucuronate. UDP-glucose + H2O + 2 NAD+ <=> UDP-glucuronate + 2 NADH + 2 H+ (R00286, EC 1.1.1.22). Catalysed by UDPglucose 6-dehydrogenase: UGDH (105584843).
dTDP-glucose => dTDP-4-oxo-6-deoxy-D-glucose. dTDP-glucose <=> dTDP-4-oxo-6-deoxy-D-glucose + H2O (R06513, EC 4.2.1.46). Catalysed by dTDP-glucose 4,6-dehydratase: TGDS (105574487).
D-Mannose 6-phosphate => 3-Deoxy-D-glycero-D-galacto-non-2-ulopyranosonate 9-phosphate. Phosphoenolpyruvate + D-Mannose 6-phosphate + H2O <=> 3-Deoxy-D-glycero-D-galacto-non-2-ulopyranosonate 9-phosphate + Orthophosphate (R11439, EC 2.5.1.132). Catalysed by sialic acid synthase: NANS.
3-Deoxy-D-glycero-D-galacto-non-2-ulopyranosonate => CMP-3-deoxy-D-glycero-D-galacto-non-2-ulopyranosonate. CTP + 3-Deoxy-D-glycero-D-galacto-non-2-ulopyranosonate <=> Diphosphate + CMP-3-deoxy-D-glycero-D-galacto-non-2-ulopyranosonate (R11441, EC 2.7.7.92). Catalysed by N-acylneuraminate/3-deoxy-D-glycero-D-galacto-nononate cytidylyltransferase: CMAS.
D-Mannose 1-phosphate <=> GDP-mannose. GTP + D-Mannose 1-phosphate <=> Diphosphate + GDP-mannose (R00885, EC 2.7.7.13). Catalysed by mannose-1-phosphate guanylyltransferase: GMPPB (105573696), GMPPA (105587018).
Ferrocytochrome b5 + N-Acetylneuraminate => Ferricytochrome b5 + N-Glycoloyl-neuraminate. N-Acetylneuraminate + 2 Ferrocytochrome b5 + Oxygen + 2 H+ <=> N-Glycoloyl-neuraminate + 2 Ferricytochrome b5 + H2O (R01803, EC 1.14.18.2). Catalysed by CMP-N-acetylneuraminate monooxygenase: 105572634.
N-Glycoloyl-neuraminate <=> CMP-N-glycoloylneuraminate. CTP + N-Glycoloyl-neuraminate <=> Diphosphate + CMP-N-glycoloylneuraminate (R04215, EC 2.7.7.43). Catalysed by N-acylneuraminate/3-deoxy-D-glycero-D-galacto-nononate cytidylyltransferase: CMAS.
Ferricytochrome b5 => Ferrocytochrome b5. NADH + 2 Ferricytochrome b5 <=> NAD+ + 2 Ferrocytochrome b5 + H+ (R00100, EC 1.6.2.2). Catalysed by cytochrome-b5 reductase: 105575716, 105587454, 105588086, CYB5R5 (105596005), 105598323.
N-Acetylneuraminate => N-Acetyl-D-mannosamine. N-Acetylneuraminate <=> N-Acetyl-D-mannosamine + Pyruvate (R01811, EC 4.1.3.3). Catalysed by N-acetylneuraminate lyase: NPL (105580309).
D-Glucose 1-phosphate <=> UDP-glucose. UTP + D-Glucose 1-phosphate <=> Diphosphate + UDP-glucose (R00289, EC 2.7.7.9). Catalysed by UTP--glucose-1-phosphate uridylyltransferase: UGP2 (105576460).
N-Acetyl-alpha-D-glucosamine 1-phosphate => UDP-N-acetyl-alpha-D-glucosamine. UTP + N-Acetyl-alpha-D-glucosamine 1-phosphate <=> Diphosphate + UDP-N-acetyl-alpha-D-glucosamine (R00416, EC 2.7.7.23). Catalysed by UDP-N-acetylglucosamine/UDP-N-acetylgalactosamine diphosphorylase: UAP1L1 (105580606), UAP1 (105589222).

Modules complete in this genome
GDP-L-Fuc biosynthesis, GDP-Man => GDP-L-Fuc (M01016)
